Phosphatidylinositol phosphate biosynthesis in Streptomyces klenkii

Class: Phospholipid metabolism. Proteins placed by automatic annotation (unreviewed entries).

Member. Genes: D7231_27765 (A0A3B0AYN9)
  a CDP-1,2-diacyl-sn-glycerol + 1D-myo-inositol 3-phosphate = a 1,2-diacyl-sn-glycero-3-phospho-(1D-myo-inositol-3-phosphate) + CMP + H(+) [RHEA:60504]
  1,2-di-(9Z-octadecenoyl)-sn-glycero-3-cytidine-5'-diphosphate + 1D-myo-inositol 3-phosphate = 1,2-di-(9Z-octadecenoyl)-sn-glycero-3-phospho-(1D-myo-inositol-3-phosphate) + CMP + H(+) [RHEA:61216]
